EMBL GEMs Lewinella agarilytica DSM 24740: Transport
Organism: Lewinella agarilytica DSM 24740
61 reactions and 30 genes.
The model file names no subsystems; reactions are grouped by the subsystem or pathway that their identifiers have in BiGG, VMH, KEGG or MetaCyc, so a group may be only a fragment of its pathway.

1. 2 Phosphoglycolate transport inout via proton symport (2PGLYCt6)
   H+ [extracellular space] + 2-Phosphoglycolate [extracellular space] <=> 2-Phosphoglycolate [cytosol] + H+ [cytosol]

2. L arabinitol transport via passive diffusion (ABTt_1)
   L Arabinitol [extracellular space] <=> L Arabinitol [cytosol]

3. Acetoin transport via ABC system (ACTNabc)
   ATP [cytosol] + H2O [cytosol] + R Acetoin [extracellular space] => ADP [cytosol] + H+ [cytosol] + Phosphate [cytosol] + R Acetoin [cytosol]

4. Adenosine transport in via proton symport (ADNt2)
   Adenosine [extracellular space] + H+ [extracellular space] => Adenosine [cytosol] + H+ [cytosol]
   Genes: WP_090173484.1

5. L-arabinose transport via proton symport (ARBt2r)
   L-Arabinose [extracellular space] + H+ [extracellular space] <=> L-Arabinose [cytosol] + H+ [cytosol]
   Genes: WP_090167811.1

6. L aspartate reversible transport via proton symport (ASPt2r)
   L-Aspartate [extracellular space] + H+ [extracellular space] <=> L-Aspartate [cytosol] + H+ [cytosol]
   Genes: WP_090164814.1

7. Butanesulfonate transport via ABC system (BUTSabc)
   ATP [cytosol] + H2O [cytosol] + Butanesulfonate [extracellular space] => ADP [cytosol] + H+ [cytosol] + Phosphate [cytosol] + Butanesulfonate [cytosol]

8. Cadmium transport out via ABC system (CD2abc1), EC 3.6.3.46
   ATP [cytosol] + Cadmium [cytosol] + H2O [cytosol] => ADP [cytosol] + H+ [cytosol] + Phosphate [cytosol] + Cadmium [extracellular space]
   Genes: WP_090171185.1

9. Citrate transport in via Ni complex (CITt12)
   Citrate [extracellular space] + H+ [extracellular space] + Nickel [extracellular space] => Citrate [cytosol] + H+ [cytosol] + Nickel [cytosol]

10. Citrate transport in via Zn complex (CITt15)
   Citrate [extracellular space] + H+ [extracellular space] + Zinc [extracellular space] => Citrate [cytosol] + H+ [cytosol] + Zinc [cytosol]

11. Cobalt (Co+2) transport via diffusion (extracellular to cytoplasm) (COBALTt5)
   Co2+ [cytosol] <=> Co2+ [extracellular space]
   Genes: WP_090170143.1

12. Copper export via ATPase (Cut1), EC 3.6.3.4
   ATP [cytosol] + Cu2+ [cytosol] + H2O [cytosol] => ADP [cytosol] + H+ [cytosol] + Phosphate [cytosol] + Cu2+ [extracellular space]
   Genes: WP_090168685.1 or WP_090168687.1

13. Cytidine transport in via proton symport (CYTDt2)
   Cytidine [extracellular space] + H+ [extracellular space] => Cytidine [cytosol] + H+ [cytosol]
   Genes: WP_090164899.1 or WP_090173484.1

14. Diacetyl transport out via proton antiport (DACTt3)
   H+ [extracellular space] + Diacetyl [cytosol] => H+ [cytosol] + Diacetyl [extracellular space]

15. D-alanine transport via proton symport (DALAt2r)
   D-Alanine [extracellular space] + H+ [extracellular space] <=> D-Alanine [cytosol] + H+ [cytosol]
   Genes: WP_090173358.1

16. Dihydroxyacetone transport via facilitated diffusion (DHAt)
   Dihydroxyacetone [extracellular space] <=> Dihydroxyacetone [cytosol]

17. D-serine transport via proton symport (DSERt2)
   H+ [extracellular space] + D-Serine [extracellular space] <=> H+ [cytosol] + D-Serine [cytosol]
   Genes: WP_090173358.1

18. Ethanesulfonate transport via ABC system (ETHSabc)
   ATP [cytosol] + H2O [cytosol] + Ethanesulfonate [extracellular space] => ADP [cytosol] + H+ [cytosol] + Phosphate [cytosol] + Ethanesulfonate [cytosol]

19. Iron (II) transport via ABC system (FE2abc)
   ATP [cytosol] + H2O [cytosol] + Fe2+ [extracellular space] => ADP [cytosol] + Fe2+ [cytosol] + H+ [cytosol] + Phosphate [cytosol]
   Genes: WP_090165769.1 or WP_090169741.1

20. Iron  III  dicitrate transport via ABC system (FEDCabc)
   ATP [cytosol] + H2O [cytosol] + 2 Citrate [extracellular space] + Fe3+ [extracellular space] => ADP [cytosol] + 2 Citrate [cytosol] + Fe3+ [cytosol] + H+ [cytosol] + Phosphate [cytosol]
   Genes: WP_090165180.1

21. D-galactonate transport via proton symport, reversible (GALCTNt2r)
   D-Galactonate [extracellular space] + H+ [extracellular space] <=> D-Galactonate [cytosol] + H+ [cytosol]
   Genes: WP_090165356.1

22. D galactose transport in via proton symport (GALt2)
   D-Galactose [extracellular space] + H+ [extracellular space] => D-Galactose [cytosol] + H+ [cytosol]
   Genes: WP_090167811.1

23. D-galacturonate transport via proton symport, reversible (GALURt2r)
   D-Galacturonate [extracellular space] + H+ [extracellular space] <=> D-Galacturonate [cytosol] + H+ [cytosol]
   Genes: WP_090167311.1

24. Glucomannan transport via ABC system (GLCMAN6abc)
   ATP [cytosol] + H2O [cytosol] + Glucomannan (n=6 repeat units, glc beta-1,4 man) [extracellular space] => ADP [cytosol] + H+ [cytosol] + Phosphate [cytosol] + Glucomannan (n=6 repeat units, glc beta-1,4 man) [cytosol]

25. D gluconate transport via proton symport (GLCNt2ir)
   H+ [extracellular space] + D Gluconate [extracellular space] => H+ [cytosol] + D Gluconate [cytosol]
   Genes: WP_090165010.1

26. D-gluconate transport via proton symport, reversible (GLCNt2r)
   D-Gluconate [extracellular space] + H+ [extracellular space] <=> D-Gluconate [cytosol] + H+ [cytosol]
   Genes: WP_090165010.1 or WP_090172168.1

27. D-glucuronate transport via proton symport, reversible (GLCURt2r)
   D-Glucuronate [extracellular space] + H+ [extracellular space] <=> D-Glucuronate [cytosol] + H+ [cytosol]
   Genes: WP_090167311.1

28. Glucan transport via ATP transporter (GLUCAN2abc)
   ATP [cytosol] + H2O [cytosol] + Beta-1,3/1,4-glucan (Barley, n=6, Glc beta1->3,4 Glc) [extracellular space] => ADP [cytosol] + H+ [cytosol] + Phosphate [cytosol] + Beta-1,3/1,4-glucan (Barley, n=6, Glc beta1->3,4 Glc) [cytosol]

29. Glucan transport via ATP transporter (GLUCANabc)
   ATP [cytosol] + H2O [cytosol] + Beta-1,3/1,4-glucan (Barley, n=4, Glc beta1->3,4 Glc) [extracellular space] => ADP [cytosol] + H+ [cytosol] + Phosphate [cytosol] + Beta-1,3/1,4-glucan (Barley, n=4, Glc beta1->3,4 Glc) [cytosol]

30. L glutamate transport via proton symport  reversible (GLUt2r)
   L-Glutamate [extracellular space] + H+ [extracellular space] <=> L-Glutamate [cytosol] + H+ [cytosol]
   Genes: WP_090164814.1 or WP_090165966.1

31. Na+/glutamate symport (GLUt4)
   L-Glutamate [extracellular space] + Sodium [extracellular space] => L-Glutamate [cytosol] + Sodium [cytosol]
   Genes: WP_090164814.1

32. Glycine betaine transport via proton symport, reversible (GLYBt2r)
   Glycine betaine [extracellular space] + H+ [extracellular space] <=> Glycine betaine [cytosol] + H+ [cytosol]
   Genes: WP_090171384.1

33. Glycerol transport via uniport (facilitated diffusion) (GLYCt1)
   Glycerol [extracellular space] => Glycerol [cytosol]
   Genes: WP_090164972.1

34. Hexadecanoate transport via proton symport (HDCAt2pp)
   H+ [periplasm] + Hexadecanoate (n-C16:0) [periplasm] => H+ [cytosol] + Hexadecanoate (n-C16:0) [cytosol]
   Genes: WP_090165384.1

35. Mercury transport (HGt)
   Hg2+ [extracellular space] <=> Hg2+ [cytosol]
   Genes: WP_090167063.1

36. Inosine transport in via proton symport (INSt2)
   H+ [extracellular space] + Inosine [extracellular space] => H+ [cytosol] + Inosine [cytosol]
   Genes: WP_090173484.1

37. Inositol transport in via proton symport (INSTt2)
   H+ [extracellular space] + Myo-Inositol [extracellular space] <=> H+ [cytosol] + Myo-Inositol [cytosol]

38. Isethionate transport via ABC system (ISTNTabc)
   ATP [cytosol] + H2O [cytosol] + Isethionate [extracellular space] => ADP [cytosol] + H+ [cytosol] + Phosphate [cytosol] + Isethionate [cytosol]

39. Potassium transport via uniport (facilitated diffusion) (Kt1)
   Potassium [extracellular space] => Potassium [cytosol]
   Genes: WP_090166115.1

40. Lactose transport via PEP:Pyr PTS (LACpts)
   Phosphoenolpyruvate [cytosol] + Lactose [extracellular space] => Pyruvate [cytosol] + Lactose-6-phosphate [cytosol]

41. Laminoribiose transport via ABC-transporter (LMN2abc)
   ATP [cytosol] + H2O [cytosol] + Laminaribiose [extracellular space] => ADP [cytosol] + H+ [cytosol] + Phosphate [cytosol] + Laminaribiose [cytosol]

42. Malate HNa lactate antiporter (MALt10)
   L-Lactate [cytosol] + Sodium [cytosol] + 2 H+ [extracellular space] + L-Malate [extracellular space] => 2 H+ [cytosol] + L-Malate [cytosol] + L-Lactate [extracellular space] + Sodium [extracellular space]
   Genes: WP_090170228.1

43. Maltohexaose transport via ABC system (MALTHXabc)
   ATP [cytosol] + H2O [cytosol] + Maltohexaose [extracellular space] => ADP [cytosol] + H+ [cytosol] + Maltohexaose [cytosol] + Phosphate [cytosol]

44. Magnesium transport via ABC system (MG2abc), EC 3.6.3.2
   ATP [cytosol] + H2O [cytosol] + Magnesium [extracellular space] => ADP [cytosol] + H+ [cytosol] + Magnesium [cytosol] + Phosphate [cytosol]
   Genes: WP_090166128.1

45. Magnesium transport in/out via permease (no H+) (MGt5)
   Magnesium [extracellular space] => Magnesium [cytosol]
   Genes: WP_090170143.1

46. Manganese transport in via proton symport (MNt2)
   H+ [extracellular space] + Mn2+ [extracellular space] => H+ [cytosol] + Mn2+ [cytosol]
   Genes: WP_090167356.1 or WP_090172011.1

47. Ammonia ireversible transport (periplasm) (NH4tpp_1)
   H+ [periplasm] + Ammonium [periplasm] => H+ [cytosol] + Ammonium [cytosol]
   Genes: WP_090170384.1

48. Pdima translocase (PDIMAT)
   Phthiocerol dimycocerosate A (Mtb) [cytosol] => Phthiocerol dimycocerosate A (Mtb) [extracellular space]

49. Raffinose transport in via proton symport (RAFFINt2)
   H+ [extracellular space] + Raffinose [extracellular space] => H+ [cytosol] + Raffinose [cytosol]

50. Sulfate transport in via proton symport (SO4t2)
   H+ [extracellular space] + Sulfate [extracellular space] => H+ [cytosol] + Sulfate [cytosol]
   Genes: WP_090171188.1 or WP_090173439.1

51. Sulfur diffusion (St)
   Sulfur [extracellular space] <=> Sulfur [cytosol]
   Genes: none (spontaneous)

52. Sucrose transport via PEP:Pyr PTS (SUCpts)
   Phosphoenolpyruvate [cytosol] + Sucrose [extracellular space] => Pyruvate [cytosol] + Sucrose 6-phosphate [cytosol]

53. Sulfoacetate transport via ABC system (SULAabc)
   ATP [cytosol] + H2O [cytosol] + Sulfoacetate [extracellular space] => ADP [cytosol] + H+ [cytosol] + Phosphate [cytosol] + Sulfoacetate [cytosol]

54. Sulfate transport via ABC system (SULabc), EC 3.6.3.25
   ATP [cytosol] + H2O [cytosol] + Sulfate [extracellular space] => ADP [cytosol] + H+ [cytosol] + Phosphate [cytosol] + Sulfate [cytosol]
   Genes: WP_090165450.1

55. Thymidine transport in via proton symport (THMDt2)
   H+ [extracellular space] + Thymidine [extracellular space] => H+ [cytosol] + Thymidine [cytosol]
   Genes: WP_090164899.1 or WP_090173484.1

56. Thymine transport inout via proton symport (THMt6)
   H+ [extracellular space] + Thymine [extracellular space] <=> H+ [cytosol] + Thymine [cytosol]

57. Thiosulfate transport via ABC system (TSULabc), EC 3.6.3.25
   ATP [cytosol] + H2O [cytosol] + Thiosulfate [extracellular space] => ADP [cytosol] + H+ [cytosol] + Phosphate [cytosol] + Thiosulfate [cytosol]
   Genes: WP_090165450.1

58. Xylotriose ABC transport (XYL3abc)
   ATP [cytosol] + H2O [cytosol] + Xylotriose [extracellular space] => ADP [cytosol] + H+ [cytosol] + Phosphate [cytosol] + Xylotriose [cytosol]

59. Oligo-xylan ABC transport (XYLANabc)
   ATP [cytosol] + H2O [cytosol] + Xylan (4 backbone units, 1 glcur side chain) [extracellular space] => ADP [cytosol] + H+ [cytosol] + Phosphate [cytosol] + Xylan (4 backbone units, 1 glcur side chain) [cytosol]

60. Xylobiose ABC transport (XYLBabc)
   ATP [cytosol] + H2O [cytosol] + Xylobiose [extracellular space] => ADP [cytosol] + H+ [cytosol] + Phosphate [cytosol] + Xylobiose [cytosol]

61. D-xylose transport in via proton symport (XYLt2)
   H+ [extracellular space] + D-Xylose [extracellular space] => H+ [cytosol] + D-Xylose [cytosol]
   Genes: WP_090167811.1

Genes: WP_090173484.1, WP_090167811.1, WP_090164814.1, WP_090171185.1, WP_090170143.1, WP_090168685.1, WP_090168687.1, WP_090164899.1, WP_090173358.1, WP_090165769.1, WP_090169741.1, WP_090165180.1, WP_090165356.1, WP_090167311.1, WP_090165010.1, WP_090172168.1, WP_090165966.1, WP_090171384.1, WP_090164972.1, WP_090165384.1, WP_090167063.1, WP_090166115.1, WP_090170228.1, WP_090166128.1, WP_090167356.1, WP_090172011.1, WP_090170384.1, WP_090171188.1, WP_090173439.1, WP_090165450.1